# Sulfur metabolism - Gordonia abscondita MP11Mi
KEGG pathway gabs00920
Organism: Gordonia abscondita MP11Mi
Projected from a reference pathway through KEGG orthologs, so not all of it need apply to this organism.
Only part of this genome's gene assignments is listed here.
Class: Metabolism > Energy metabolism

Sulfur is an essential element for life and the metabolism of organic sulfur compounds plays an important role in the global sulfur cycle. Sulfur occurs in various oxidation states ranging from +6 in sulfate to -2 in sulfide (H2S). Sulfate reduction can occur in both an energy consuming assimilatory pathway and an energy producing dissimilatory pathway. The assimilatory pathway, which is found in a wide range of organisms, produces reduced sulfur compounds for the biosynthesis of S-containing amino acids and does not lead to direct excretion of sulfide. In the dissimilatory pathway, which is restricted to obligatory anaerobic bacterial and archaeal lineages, sulfate (or sulfur) is the terminal electron acceptor of the respiratory chain producing large quantities of inorganic sulfide. Both pathways start from the activation of sulfate by reaction with ATP to form adenylyl sulfate (APS). In the assimilatory pathway APS is converted to 3'-phosphoadenylyl sulfate (PAPS) and then reduced to sulfite, and sulfite is further reduced to sulfide by the assimilatory sulfite reductase. In the dissimilatory pathway APS is directly reduced to sulfite, and sulfite is further reduced to sulfide by the dissimilatory sulfite reductase. The capacity for oxidation of sulfur is quite widespread among bacteria and archaea, comprising phototrophs and chemolithoautotrophs. The SOX (sulfur-oxidation) system is a well-known sulfur oxidation pathway and is found in both photosynthetic and non-photosynthetic sulfur-oxidizing bacteria. Green sulfur bacteria and purple sulfur bacteria carry out anoxygenic photosynthesis with reduced sulfur compounds such as sulfide and elemental sulfur, as well as thiosulfate (in some species with the SOX system), as the electron donor for photoautotrophic growth. In some chemolithoautotrophic sulfur oxidizers (such as Thiobacillus denitrificans), it has been suggested that dissimilatory sulfur reduction enzymes operate in the reverse direction, forming a sulfur oxidation pathway from sulfite to APS and then to sulfate.

## Reactions
- Sulfate <=> Adenylyl sulfate. ATP + Sulfate <=> Diphosphate + Adenylyl sulfate (R00529, EC 2.7.7.4). Catalysed by sulfate adenylyltransferase subunit 2: cysD_1 (MP11Mi_19460), cysD_2 (MP11Mi_26670).
